Pathway: Starch and sucrose metabolism - Biomphalaria glabrata (bloodfluke planorb)
KEGG pathway bgt00500
Organism: Biomphalaria glabrata (bloodfluke planorb) (Eukaryotes > Animals > other Protostomes > Mollusks)
The steps and any description are KEGG's general ones. This genome's genes are matched to them by orthology.
Only part of this genome's gene assignments is listed here.
Class: Metabolism > Carbohydrate metabolism

[Glycogen biosynthesis, glucose-1P => glycogen/starch (module M00854, complete in this genome)]
1) D-Glucose 1-phosphate => UDP-glucose. UTP + D-Glucose 1-phosphate <=> Diphosphate + UDP-glucose (R00289, EC 2.7.7.9). Catalysed by UTP--glucose-1-phosphate uridylyltransferase: 106051987.
2) UDP-glucose => Amylose. UDP-glucose + Amylose <=> UDP + Amylose (R00292, EC 2.4.1.11). Catalysed by glycogen synthase: 106073618; glycogenin: 106069673.
3) From the substrate of step 1: D-Glucose 1-phosphate => ADP-glucose. Reaction R00948.
4) ADP-glucose => Amylose. Reaction R02421.
5) Amylose <=> Starch (R02110, EC 2.4.1.18). Catalysed by 1,4-alpha-glucan branching enzyme: 106050774.

[Glycogen degradation, glycogen => glucose-6P (module M00855, complete in this genome)]
1) Starch => D-Glucose 1-phosphate. Starch + Orthophosphate <=> Amylose + D-Glucose 1-phosphate (R02111, EC 2.4.1.1). Catalysed by glycogen phosphorylase: 106061799; glycogen debranching enzyme: 106059117.
2) D-Glucose 1-phosphate <=> D-Glucose 6-phosphate (R08639, EC 5.4.2.2). Catalysed by phosphoglucomutase: 106064351.

[Further reactions]
* D-Glucose => D-Glucose 6-phosphate. ATP + D-Glucose <=> ADP + D-Glucose 6-phosphate (R00299, EC 2.7.1.1). Catalysed by hexokinase: 106068567, 106070880.
* D-Glucose 6-phosphate => D-Glucose. D-Glucose 6-phosphate + H2O <=> D-Glucose + Orthophosphate (R00303, EC 3.1.3.9). Catalysed by glucose-6-phosphatase: 106070948.
* D-Glucose 6-phosphate <=> D-Fructose 6-phosphate (R00771, EC 5.3.1.9). Catalysed by glucose-6-phosphate isomerase: 106063350.
* Cellulose => Cellodextrin. Cellulose + H2O <=> Cellulose + Cellodextrin (R11307, EC 3.2.1.4). Catalysed by endoglucanase: 106054781, 106054797, 106054800, 106054801, 106054802, 106054849.
* Cellodextrin <=> Cellobiose (R11308, EC 3.2.1.4). Catalysed by endoglucanase: 106054781, 106054797, 106054800, 106054801, 106054802, 106054849.
* Starch => D-Glucose. Starch + H2O <=> D-Glucose + Starch (R01790, EC 3.2.1.3). Catalysed by maltase-glucoamylase: 106063545.
* Starch <=> Dextrin + Maltose (R02112, EC 3.2.1.1). Catalysed by alpha-amylase: 106070056, 106078065, 106080281.
* Maltose => D-Glucose. Maltose + H2O <=> 2 D-Glucose (R00028, EC 3.2.1.20). Catalysed by alpha-glucosidase: 106051155, 106051398; maltase-glucoamylase: 106063545; lysosomal alpha-glucosidase: 106077161.
* Dextrin => D-Glucose. Dextrin + H2O <=> D-Glucose + Dextrin (R01791, EC 3.2.1.3). Catalysed by maltase-glucoamylase: 106063545.
* Maltodextrin => Maltose. Maltodextrin + H2O <=> Maltose (R11262, EC 3.2.1.1). Catalysed by alpha-amylase: 106070056, 106078065, 106080281.
* Sucrose => D-Glucose + D-Fructose. Sucrose + H2O <=> D-Fructose + D-Glucose (R00801, EC 3.2.1.20). Catalysed by alpha-glucosidase: 106051155, 106051398; maltase-glucoamylase: 106063545; lysosomal alpha-glucosidase: 106077161.
* D-Fructose => D-Fructose 6-phosphate. ATP + D-Fructose <=> ADP + D-Fructose 6-phosphate (R00760, EC 2.7.1.1). Catalysed by hexokinase: 106068567, 106070880.

[Other genes on the map]
* 106068484: phosphoglucomutase / phosphopentomutase [K15779; EC 5.4.2.2, 5.4.2.7]

[Modules complete in this genome]
* Glycogen degradation, glycogen => glucose-6P (M00855)
* Glycogen biosynthesis, glucose-1P => glycogen/starch (M00854)
